EMBL GEMs Algoriphagus ornithinivorans DSM 15282, a genome-scale metabolic model of Algoriphagus ornithinivorans DSM 15282: subsystems with one or two reactions
The model file names no subsystems; reactions are grouped by the subsystem or pathway that their identifiers have in BiGG, VMH, KEGG or MetaCyc, so a group may be only a fragment of its pathway.

Ubiquinone and other terpenoid-quinone biosynthesis
- 2-Oxoglutarate + H+ + Isochorismate -> 2-Succinyl-6-hydroxy-2,4-cyclohexadiene-1-carboxylate + CO2 + Pyruvate in the cytosol. 2 succinyl 6 hydroxy 2 4 cyclohexadiene 1 carboxylate synthase (EC 2.2.1.9, 2.5.1.64, 4.1.1.71), encoded by menD [WP_091655360_1].

PHAs Metabolism
- (R)-3-Hydroxydecanoyl-[acyl-carrier protein] + CoA <-> Acyl carrier protein + (R)-Hydroxydecanoyl-CoA in the cytosol. 3 Hydroxyacyl ACPCoA Transacylase, no gene assigned.
- 3-Oxodecanoyl-CoA + H+ + NADPH <-> NADP+ + (R)-Hydroxydecanoyl-CoA in the cytosol. 3R  3 Hydroxyacyl CoANADP oxidoreductase (EC 1.1.1.36), encoded by BM073_RS04785 [WP_091651205_1].

Aminosugars metabolism
- N-Acetyl-D-glucosamine 6-phosphate <-> N-Acetyl-D-glucosamine 1-phosphate in the cytosol. Phosphoacetylglucosamine mutase (EC 5.4.2.3), no gene assigned.

Propanoate metabolism
- ATP + CoA + Propionate (n-C3:0) -> AMP + Propanoyl-CoA + Diphosphate in the cytosol. Acetyl-CoA synthase (propionate) (EC 6.2.1.17), encoded by acs [WP_091653583_1].
- ATP + Bicarbonate + Propanoyl-CoA -> ADP + H+ + (S)-Methylmalonyl-CoA + Phosphate in the cytosol. Propionyl-CoA carboxylase (EC 6.4.1.3), encoded by BM073_RS08140 [WP_091653013_1].

Nucleotides
- DAMP + DATP <-> 2 DADP in the cytosol. Adenylate kinase (d form), encoded by BM073_RS14140 [WP_091654970_1].
- ATP + H+ + Sulfate -> Adenosine 5'-phosphosulfate + Diphosphate in the cytosol. Sulfate adenylyltransferase (EC 2.7.7.4), encoded by BM073_RS05150 [WP_091651397_1] and cysD [WP_091651399_1].

IMP Biosynthesis
- 5-amino-1-(5-phospho-D-ribosyl)imidazole + CO2 <-> 5-amino-1-(5-phospho-D-ribosyl)imidazole-4-carboxylate + H+ in the cytosol. Phosphoribosylaminoimidazole carboxylase (EC 4.1.1.21), encoded by BM073_RS09955 [WP_091653704_1] and purE [WP_091653706_1].

Glycerolipid metabolism
- D-Glyceraldehyde + H+ + NADPH -> Glycerol + NADP+ in the cytosol. Alcohol dehydrogenase  glycerol  NADP (EC 1.1.1.72), encoded by BM073_RS00870 [WP_091648974_1].
- D-Glyceraldehyde + H2O + NAD+ -> (R)-Glycerate + 2 H+ + NADH in the cytosol. D-Glyceraldehyde dehydrogenase (EC 1.2.1.3), encoded by BM073_RS09990 [WP_091653717_1].

Redox Metabolism
- Hydrogen peroxide + Methanol -> Formaldehyde + 2 H2O in the cytosol. Peroxidase (multiple substrates) (EC 1.11.1.7), encoded by WP_091655129.1.
- Formaldehyde + H2O + NAD+ -> Formate + 2 H+ + NADH in the cytosol. Aldehyde dehydrogenase  formaldehyde  NAD (EC 1.2.1.46), encoded by BM073_RS09660 [WP_091653606_1] or BM073_RS09990 [WP_091653717_1].

Tryptophan metabolism
- H2O + NAD+ + Indole 3 acetaldehyde -> 2 H+ + NADH + Indole 3 acetate in the cytosol. Aldehyde dehydrogenase (indole-3-acetaldehyde, NAD) (EC 1.2.1.3), encoded by BM073_RS09990 [WP_091653717_1].
- 2-Oxoglutarate + L-Tryptophan <-> L-Glutamate + Indolepyruvate in the cytosol. Tryptophan transaminase (EC 2.6.1.27), encoded by BM073_RS13600 [WP_091654871_1].

Starch metabolism
- 199 H2O + Amylose (n=300 repeat units, alpha-1,4-glc) -> 100 D-Glucose + 100 Maltose in the extracellular space. Amylose hydrolysis by alpha-1,4-amylase, encoded by BM073_RS17035 [WP_091655546_1].

Phenylalanine, tyrosine and tryptophan biosynthesis
- Chorismate + Ammonium -> Anthranilate + H+ + H2O + Pyruvate in the cytosol. Anthranilate synthase 2 (EC 4.1.3.27), encoded by BM073_RS13345 [WP_091654827_1] and BM073_RS13350 [WP_091654828_1].

Butanoate metabolism
- NAD+ + R R 2 3 Butanediol <-> H+ + NADH + R Acetoin in the cytosol. R R  butanediol dehydrogenase (EC 1.1.1.4), encoded by BM073_RS11725 [WP_091654372_1].
- CO2 + H2O <-> H+ + Bicarbonate in the cytosol. HCO3 equilibration reaction (EC 4.2.1.1), encoded by BM073_RS04300 [WP_091650836_1] or can [WP_091650840_1] (can also be spontaneous).

Cellulose Metabolism
- Phosphate + Cellobiose <-> D-Glucose 1-phosphate + D-Glucose in the cytosol. Cellobiose phosphorylase (EC 2.4.1.20), no gene assigned.
- 124 H2O + Celluose (n=500 repeating units, beta-1,4 glc) -> 125 Cellulose (n=4 repeating units) in the extracellular space. Endoglucanase (beta-1,4 glc) (extracellular), encoded by WP_091652692.1.

Transport, ABC system
- ATP [cytosol] + H2O [cytosol] + Choline sulfate [periplasm] -> ADP [cytosol] + H+ [cytosol] + Phosphate [cytosol] + Choline sulfate [cytosol]. Choline sulfate ABC transporter, no gene assigned.

Alternate Carbon and Nitrogen source, Amines and Polyamines Metabolism
- H2O + Choline sulfate -> Choline + H+ + Sulfate in the cytosol. CHOLINE-SULFATASE-RXN (EC 3.1.6.6), encoded by BM073_RS14330 [WP_091655020_1].

Purine metabolism
- ATP + Deoxyadenosine -> ADP + DAMP + H+ in the cytosol. Deoxyadenosine kinase (EC 2.7.1.76), encoded by BM073_RS10670 [WP_091653984_1].
- Guanosine + H2O -> Guanine + D-Ribose in the cytosol. Gnnuc (EC 3.2.2.8), encoded by BM073_RS12715 [WP_091654648_1].

Other Amino Acid Metabolism
- D-Alanine + H2O + O2 -> Hydrogen peroxide + Ammonium + Pyruvate in the cytosol. D amino acid oxidase (EC 1.4.3.3), encoded by BM073_RS01245 [WP_091649160_1] or BM073_RS01990 [WP_091649535_1].
- L-Alanine + Reduced glutathione -> Cys-Gly + 5 L Glutamyl L alanine in the cytosol. G glutamyltransferase (EC 2.3.2.2), encoded by ggt [WP_091654324_1].

Lysine biosynthesis
- 2,3-Dihydrodipicolinate + H+ + NADH <-> NAD+ + 2,3,4,5-Tetrahydrodipicolinate in the cytosol. Dihydrodipicolinate reductase (NADH) reversible (EC 1.3.1.26), encoded by dapB [WP_091655641_1].

Folate biosynthesis
- Dihydroneopterin -> Glycolaldehyde + 2 Amino 4 hydroxy 6 hydroxymethyl 7 8 dihydropteridine in the cytosol. Dihydroneopterin aldolase, encoded by folB [WP_091654395_1].

UTP/CTP de novo Synthesis
- (S)-Dihydroorotate + Menaquinone 6 <-> Orotate + Menaquinol 6 in the cytosol. DHORD3 (EC 1.3.3.1), encoded by BM073_RS06875 [WP_091652381_1].

Polyprenyl Metabolism
- Farnesyl diphosphate + 7 Isopentenyl diphosphate -> 7 Diphosphate + All trans Decaprenyl diphosphate in the cytosol. Decaprenyl synthase (EC 2.5.1.91), encoded by BM073_RS06450 [WP_091652158_1].
- Isopentenyl diphosphate + All trans Decaprenyl diphosphate -> Diphosphate + Undecaprenyl diphosphate in the cytosol. Undecaprenyl-diphosphate synthase, encoded by BM073_RS06450 [WP_091652158_1].

Fatty acid activation
- ATP + CoA + Hexadecanoate (n-C16:0) -> AMP + Palmitoyl-CoA (n-C16:0CoA) + Diphosphate in the cytosol. Fatty acid  CoA ligase  hexadecanoate (EC 6.2.1.3), encoded by BM073_RS08915 [WP_091653375_1] or BM073_RS11025 [WP_091654327_1].
- ATP + CoA + Hexadecenoate (n-C16:1) -> AMP + Hexadecenoyl-CoA (n-C16:1CoA) + Diphosphate in the cytosol. Fatty acid  CoA ligase  hexadecenoate, encoded by BM073_RS11025 [WP_091654327_1].

Phosphate and sulfur
- O2 + Flavin mononucleotide reduced + Hexanesulfonate -> FMN + H+ + H2O + Sulfite + Hexanal in the cytosol. FMN dependent monooxygenase  hexanesulfonate, no gene assigned.

Energy Metabolism
- 2 Fe3+ [extracellular space] + Ubiquinol [cytosol] -> 2 Fe2+ [extracellular space] + 2 H+ [extracellular space] + Ubiquinone [cytosol]. Quinon:iron(III) oxidoreductase, no gene assigned.

Glycolysis
- FAD [cytosol] + D-Gluconate [periplasm] <-> FADH2 [cytosol] + 2-Dehydro-D-gluconate [periplasm]. GADktpp (EC 1.1.99.3), encoded by BM073_RS13070 [WP_091654775_1] and BM073_RS16335 [WP_091655412_1].

Glycine, serine and threonine metabolism
- Glycine + H+ + Lipoylprotein -> CO2 + S Aminomethyldihydrolipoylprotein in the cytosol. Glycine-cleavage complex (EC 1.4.4.2), no gene assigned.

One carbon pool by folate
- 5,6,7,8-Tetrahydrofolate + S Aminomethyldihydrolipoylprotein -> 5,10-Methylenetetrahydrofolate + Ammonium + Dihydrolipolprotein in the cytosol. Glycine cleavage complex (EC 2.1.2.10), encoded by gcvT [WP_091654363_1] or (gcvH [WP_091649561_1] and gcvT [WP_091654363_1]).

Membrane Metabolism
- 5 L Glutamyl L alanine -> L-Alanine + 5-Oxoproline in the cytosol. GGLUCT2, no gene assigned.

Glyoxylate Metabolism
- 2 Glyoxylate + H+ -> 2-Hydroxy-3-oxopropanoate + CO2 in the cytosol. Glyoxalate carboligase (EC 4.1.1.47), no gene assigned.
- ATP + (R)-Glycerate -> 3-Phospho-D-glycerate + ADP + H+ in the cytosol. Glycerate kinase (EC 2.7.1.31), encoded by BM073_RS10515 [WP_091653934_1].

Glycogen Metabolism
- 1124 H2O + Glycogen (n=1500 repeat units) (glc alpha 1,4/6 glc) -> 750 D-Glucose + 375 Maltose in the extracellular space. Glycogen hydrolysis by samylases, encoded by BM073_RS17035 [WP_091655546_1].

Glutathione metabolism
- 2 Reduced glutathione + Hydrogen peroxide -> Oxidized glutathione + 2 H2O in the cytosol. Glutathione peridoxase (EC 1.11.1.9), encoded by BM073_RS03445 [WP_091650400_1].
- ATP + 2 H2O + 5-Oxoproline -> ADP + L-Glutamate + H+ + Phosphate in the cytosol. 5-Oxoproline amidohydrolase (ATP-hydrolysing) (ir) (EC 3.5.2.9), no gene assigned.

Citrate cycle (TCA cycle)
- Isocitrate + NAD+ <-> 2-Oxoglutarate + CO2 + NADH in the cytosol. Isocitrate dehydrogenase (NAD) (EC 1.1.1.41), encoded by BM073_RS02100 [WP_091649593_1].

Respiratory chain
- D-Lactate + Menaquinone 6 -> Pyruvate + Menaquinol 6 in the cytosol. LDH D1, encoded by BM073_RS16140 [WP_091655369_1].

Laminarine Metabolism
- 14 H2O + Laminarin (n=30 repeat units, beta -1,3 glc) -> 15 Laminaribiose in the extracellular space. Laminarinase (extracellular), encoded by BM073_RS08030 [WP_091652957_1].

Nicotinate and nicotinamide metabolism
- H+ + Nicotinate + 5-Phospho-alpha-D-ribose 1-diphosphate -> Nicotinate D-ribonucleotide + Diphosphate in the cytosol. NAPRTase (EC 2.4.2.11), encoded by BM073_RS02565 [WP_091649925_1].

Other
- H+ + Ammonia <-> Ammonium in the cytosol. Ammomnium proton dissociation, spontaneous (no gene).

Biomass and maintenance functions
- ATP + H2O -> ADP + H+ + Phosphate in the cytosol. Nucleoside-triphosphatase (ATP) (EC 3.6.4.9), encoded by dnaK [WP_091648580_1] or ftsH [WP_091649475_1] or rsgA [WP_091655474_1].
- ATP + H2O -> ADP + H+ + Phosphate in the cytosol. ATP maintenance requirement (EC 3.6.1.15, 3.6.1.3, 3.6.1.5), spontaneous (no gene).

Nitrite metabolism
- Nitrate + Reduced thioredoxin -> H2O + Nitrite + Oxidized thioredoxin in the cytosol. NTRARz, encoded by BM073_RS06490 [WP_091652181_1].

Aromatic Acid Breakdown
- Phenylacetic acid [extracellular space] <-> Phenylacetic acid [periplasm]. Phenylacetic acid transport via outer membrane porin, encoded by BM073_RS08375 [WP_091653171_1].

Gluconeogenesis
- H+ + Pyruvate + Lipoamide -> CO2 + S-Acetyldihydrolipoamide in the cytosol. Pyruvate dehydrogenase (lipoamide) (EC 1.2.4.1), encoded by lpdA [WP_091655397_1].
- CoA + S-Acetyldihydrolipoamide <-> Acetyl-CoA + Dihydrolipoamide in the cytosol. Pyruvate dehydrogenase (dihydrolipoamide) reversible (EC 2.3.1.12), no gene assigned.

Fatty Acid Metabolism
- H2O + Phosphatidyl 1D myo inositol -> 1,2-Diacyl-sn-glycerol (dihexadecanoyl, n-C16:0) + H+ + 1D-myo-Inositol 1-phosphate in the cytosol. PLCD, no gene assigned.

Respiration
- ATP + Diphosphate -> ADP + Inorganic triphosphate in the cytosol. Polyphosphate kinase, encoded by ppk1 [WP_091649894_1] or BM073_RS11495 [WP_091654343_1].
- ATP + Phosphate -> ADP + Diphosphate in the cytosol. Polyphosphate kinase, encoded by BM073_RS11495 [WP_091654343_1].

Vitamin B6 metabolism
- O2 + Pyridoxine -> Hydrogen peroxide + Pyridoxal in the cytosol. Pyridoxine oxidase (EC 1.4.3.5), encoded by BM073_RS00620 [WP_091648833_1] or pdxH [WP_091650705_1].

Pyridoxine Metabolism
- 2 Hydrogen peroxide + Pyridoxamine -> 2 H2O + Ammonium + 0.5 O2 + Pyridoxal in the cytosol. Pyridoxal oxidase (EC 1.4.3.5), encoded by pdxH [WP_091650705_1].

Alternate Carbon source
- H2O + Raffinose -> D-Fructose + Melibiose in the periplasm. Raffinose hydrolase (EC 3.2.1.26), no gene assigned.

Pentose and glucuronate interconversions
- H+ [extracellular space] + Ribitol [extracellular space] -> H+ [cytosol] + Ribitol [cytosol]. Ribitol transport in via proton symporter, no gene assigned.
- NAD+ + Ribitol <-> H+ + NADH + D-Ribulose in the cytosol. Ribitol dehydrogenase (EC 1.1.1.56), encoded by BM073_RS03365 [WP_091650362_1] or BM073_RS04995 [WP_091651319_1].

Fructose and mannose metabolism
- NAD+ + D-Sorbitol -> D-Fructose + H+ + NADH in the cytosol. D sorbitol dehydrogenase  D fructose producing (EC 1.1.1.15), encoded by BM073_RS11725 [WP_091654372_1] or BM073_RS16920 [WP_091655523_1].

Secondary transporters
- H+ [extracellular space] + D-Sorbitol [extracellular space] -> H+ [cytosol] + D-Sorbitol [cytosol]. D sorbitol transport in via proton symport, encoded by BM073_RS00575 [WP_091648807_1].

Aromatic Compound degradation
- 4 H+ + Succinyl-CoA + Benzoate <-> Succinate + Benzoyl-CoA in the cytosol. Succinyl:benzoate CoA transferase, encoded by BM073_RS03325 [WP_091650341_1].
- 4-Hydroxybenzoate + Succinyl-CoA <-> Succinate + 4 hydroxybenoyl CoA in the cytosol. Succinyl:4-hydroxybenzoate CoA transferase, encoded by BM073_RS03325 [WP_091650341_1].

SUCC transport
- ATP [cytosol] + H2O [cytosol] + Succinate [extracellular space] -> ADP [cytosol] + H+ [cytosol] + Phosphate [cytosol] + Succinate [cytosol]. Succinate transport via ABC system, encoded by BM073_RS13535 [WP_091654862_1].

Cofactor and Prosthetic Group Metabolism
- Hydrogen peroxide + Reduced thioredoxin -> 2 H2O + Oxidized thioredoxin in the cytosol. Hydrogen peroxide reductase (thioredoxin) (EC 1.11.1.16), encoded by (BM073_RS06495 [WP_091652184_1] and bcp [WP_091654295_1]) or (bcp [WP_091654295_1] and trxA [WP_091654947_1]).